Phosphatidylglycerol biosynthesis in Zoogloea oleivorans

Class: Phospholipid metabolism. Proteins placed by automatic annotation (unreviewed entries).

Sub-pathway: phosphatidylglycerol from CDP-diacylglycerol
Step 2 of 2: phosphatidylglycerophosphatase (EC 3.1.3.27). Genes: ETQ85_05240 (A0A6C2D5E2)
  a 1,2-diacyl-sn-glycero-3-phospho-(1'-sn-glycero-3'-phosphate) + H2O = a 1,2-diacyl-sn-glycero-3-phospho-(1'-sn-glycerol) + phosphate [RHEA:33751]
